L-serine biosynthesis in Chryseobacterium glaciei

Class: Amino-acid biosynthesis. Proteins placed by automatic annotation (unreviewed entries).

Sub-pathway: L-serine from 3-phospho-D-glycerate
Step 2 of 3: phosphoserine transaminase (EC 2.6.1.52). Genes: serC (A0O34_20545, A0A172Y127)
  O-phospho-L-serine + 2-oxoglutarate = 3-phosphooxypyruvate + L-glutamate [RHEA:14329]
  4-(phosphooxy)-L-threonine + 2-oxoglutarate = (R)-3-hydroxy-2-oxo-4-phosphooxybutanoate + L-glutamate [RHEA:16573]
